Biotin metabolism - Novilysobacter luteus
KEGG pathway llz00780
Organism: Novilysobacter luteus (Prokaryotes > Bacteria > other Gammaproteobacteria > Novilysobacter)
Genes are placed on KEGG's reference pathway by orthology. The organism may not use every step.
Class: Metabolism > Metabolism of cofactors and vitamins

[Pimeloyl-ACP biosynthesis, BioC-BioH pathway, malonyl-ACP => pimeloyl-ACP (module M00572, complete in this genome)]
1) Malonyl-[acyl-carrier protein] => Malonyl-[acp] methyl ester. S-Adenosyl-L-methionine + Malonyl-[acyl-carrier protein] <=> S-Adenosyl-L-homocysteine + Malonyl-[acp] methyl ester (R09543, EC 2.1.1.197). Catalysed by malonyl-CoA O-methyltransferase: bioC (LYB30171_00098).
2) Malonyl-[acp] methyl ester => 3-Ketoglutaryl-[acp] methyl ester. Malonyl-[acp] methyl ester + Malonyl-[acyl-carrier protein] <=> 3-Ketoglutaryl-[acp] methyl ester + CO2 + Acyl-carrier protein (R10115, EC 2.3.1.179, 2.3.1.41). Catalysed by 3-oxoacyl-[acyl-carrier-protein] synthase I: LYB30171_00220, fabB (LYB30171_00473); 3-oxoacyl-[acyl-carrier-protein] synthase II: fabF (LYB30171_00977).
3) 3-Ketoglutaryl-[acp] methyl ester => 3-Hydroxyglutaryl-[acp] methyl ester. 3-Ketoglutaryl-[acp] methyl ester + NADPH + H+ <=> 3-Hydroxyglutaryl-[acp] methyl ester + NADP+ (R10116, EC 1.1.1.100). Catalysed by 3-oxoacyl-[acyl-carrier protein] reductase: fabG_1 (LYB30171_00215), fabG_3 (LYB30171_00975), tsaC1 (LYB30171_01455).
4) 3-Hydroxyglutaryl-[acp] methyl ester => Enoylglutaryl-[acp] methyl ester. 3-Hydroxyglutaryl-[acp] methyl ester <=> Enoylglutaryl-[acp] methyl ester + H2O (R10117, EC 4.2.1.59). Catalysed by 3-hydroxyacyl-[acyl-carrier-protein] dehydratase: fabZ (LYB30171_01748).
5) Enoylglutaryl-[acp] methyl ester => Glutaryl-[acp] methyl ester. Enoylglutaryl-[acp] methyl ester + NADPH + H+ <=> Glutaryl-[acp] methyl ester + NADP+ (R10118, EC 1.3.1.10). Catalysed by enoyl-[acyl-carrier protein] reductase I: fabI (LYB30171_01811).
6) Glutaryl-[acp] methyl ester => 3-Ketopimeloyl-[acp] methyl ester. Glutaryl-[acp] methyl ester + Malonyl-[acyl-carrier protein] <=> 3-Ketopimeloyl-[acp] methyl ester + CO2 + Acyl-carrier protein (R10119, EC 2.3.1.179, 2.3.1.41). Catalysed by 3-oxoacyl-[acyl-carrier-protein] synthase I: LYB30171_00220, fabB; 3-oxoacyl-[acyl-carrier-protein] synthase II: fabF.
7) 3-Ketopimeloyl-[acp] methyl ester => 3-Hydroxypimeloyl-[acp] methyl ester. 3-Ketopimeloyl-[acp] methyl ester + NADPH + H+ <=> 3-Hydroxypimeloyl-[acp] methyl ester + NADP+ (R10120, EC 1.1.1.100). Catalysed by 3-oxoacyl-[acyl-carrier protein] reductase: fabG_1, fabG_3, tsaC1.
8) 3-Hydroxypimeloyl-[acp] methyl ester => Enoylpimeloyl-[acp] methyl ester. 3-Hydroxypimeloyl-[acp] methyl ester <=> Enoylpimeloyl-[acp] methyl ester + H2O (R10121, EC 4.2.1.59). Catalysed by 3-hydroxyacyl-[acyl-carrier-protein] dehydratase: fabZ.
9) Enoylpimeloyl-[acp] methyl ester => Pimeloyl-[acyl-carrier protein] methyl ester. Enoylpimeloyl-[acp] methyl ester + NADPH + H+ <=> Pimeloyl-[acyl-carrier protein] methyl ester + NADP+ (R10122, EC 1.3.1.10). Catalysed by enoyl-[acyl-carrier protein] reductase I: fabI.
10) Pimeloyl-[acyl-carrier protein] methyl ester => Pimeloyl-[acyl-carrier protein]. Pimeloyl-[acyl-carrier protein] methyl ester + H2O <=> Pimeloyl-[acyl-carrier protein] + Methanol (R09725, EC 3.1.1.85). Catalysed by pimeloyl-[acyl-carrier protein] methyl ester esterase: bioH (LYB30171_00097).

[Biotin biosynthesis, pimeloyl-ACP/CoA => biotin (module M00123, complete in this genome)]
1) Pimeloyl-[acyl-carrier protein] => 8-Amino-7-oxononanoate. Pimeloyl-[acyl-carrier protein] + L-Alanine <=> 8-Amino-7-oxononanoate + Acyl-carrier protein + CO2 (R10124, EC 2.3.1.47). Catalysed by 8-amino-7-oxononanoate synthase: bioF (LYB30171_00096).
2) New starting compound: Pimeloyl-CoA => 8-Amino-7-oxononanoate. Pimeloyl-CoA + L-Alanine <=> 8-Amino-7-oxononanoate + CoA + CO2 (R03210, EC 2.3.1.47). Catalysed by 8-amino-7-oxononanoate synthase: bioF.
3) 8-Amino-7-oxononanoate => 7,8-Diaminononanoate. S-Adenosyl-L-methionine + 8-Amino-7-oxononanoate <=> S-Adenosyl-4-methylthio-2-oxobutanoate + 7,8-Diaminononanoate (R03231, EC 2.6.1.62). Catalysed by adenosylmethionine---8-amino-7-oxononanoate aminotransferase: bioA (LYB30171_02158).
4) 7,8-Diaminononanoate => Dethiobiotin. ATP + 7,8-Diaminononanoate + CO2 <=> ADP + Orthophosphate + Dethiobiotin (R03182, EC 6.3.3.3). Catalysed by dethiobiotin synthetase: bioD1 (LYB30171_00443).
5) Dethiobiotin => Biotin. Dethiobiotin + Sulfur donor + 2 S-Adenosyl-L-methionine + 2 e- + 2 H+ <=> Biotin + 2 L-Methionine + 2 5'-Deoxyadenosine (R01078, EC 2.8.1.6). Catalysed by biotin synthase: bioB (LYB30171_00095).

[Further reactions]
  8-Amino-7-(carboxyamino)nonanoate => Dethiobiotin. 8-Amino-7-(carboxyamino)nonanoate + ATP <=> Dethiobiotin + ADP + Orthophosphate (R12934, EC 6.3.3.3). Catalysed by dethiobiotin synthetase: bioD1.
  Biotin => Biotinyl-5'-AMP. ATP + Biotin <=> Diphosphate + Biotinyl-5'-AMP (R01074, EC 6.3.4.15). Catalysed by BirA family transcriptional regulator, biotin operon repressor / biotin---[acetyl-CoA-carboxylase] ligase: birA (LYB30171_02364).
  Biotinyl-5'-AMP => Holo-[carboxylase]. Biotinyl-5'-AMP + Apo-[carboxylase] <=> AMP + Holo-[carboxylase] (R05145, EC 6.3.4.15). Catalysed by BirA family transcriptional regulator, biotin operon repressor / biotin---[acetyl-CoA-carboxylase] ligase: birA.

[Modules complete in this genome]
  Biotin biosynthesis, pimeloyl-ACP/CoA => biotin (M00123)
  Pimeloyl-ACP biosynthesis, BioC-BioH pathway, malonyl-ACP => pimeloyl-ACP (M00572)
